Sulfur metabolism in Lentzea guizhouensis DHS C013
Subsystem of EMBL GEMs Lentzea guizhouensis DHS C013, a genome-scale metabolic model of Lentzea guizhouensis DHS C013. It holds 6 reactions and 3 genes.
The model file names no subsystems; reactions are grouped by the subsystem or pathway that their identifiers have in BiGG, VMH, KEGG or MetaCyc, so a group may be only a fragment of its pathway.

1. Aminoacetaldehyde oxidation (ALDD31)
   Aminoacetaldehyde + H2O + NAD+ => Glycine + 2 H+ + NADH  (cytosol)
   Genes: WP_065919700.1

2. MSHAMID
   H2O + Bimane conjugated mycothiol (mtb) => 1D-myo-inositol 2-deoxy-D-glucopyranoside + Acetyl-cystine-bimane  (cytosol)
   Genes: WP_065914754.1

3. Mycothiol synthase (MSHS)
   Acetyl-CoA + Cys-1D-myo-inositol 2-deoxy-D-glucopyranoside => CoA + Mycothiol (reduced)  (cytosol)
   Genes: WP_065915768.1

4. Metanesulfonate reductase  NADPH2 (MSULR), EC 1.8.2.2
   3 H2O + 3 NADP+ + Methanethiol <=> 4 H+ + Methanesulfonate + 3 NADPH  (cytosol)

5. PAPSSH, EC 3.6.2.2
   H2O + 3'-Phosphoadenylyl sulfate => 2 H+ + Adenosine 3',5'-bisphosphate + Sulfate  (cytosol)

6. Sulfite reductase (NADPH2) (SULRi), EC 1.8.1.2
   5 H+ + 3 NADPH + Sulfite => 3 H2O + Hydrogen sulfide + 3 NADP+  (cytosol)

Genes: WP_065919700.1, WP_065914754.1, WP_065915768.1